# Protein translocation > endoplasmic reticulum > GET post-translational insertion system > GET4-GET5 scaffold subcomplex > component SGT2

Organism: Cenchrus purpureus
Source: MapMan bin assignment (PLAZA 5.0)

Genes assigned to this bin (2):
- GWHGAORA020810
- GWHGAORA063733

Identifier: 23.3.2.3.2
Parent bin: Protein translocation > endoplasmic reticulum > GET post-translational insertion system > GET4-GET5 scaffold subcomplex
